MapMan bin: RNA processing > organelle machinery > pre-mRNA splicing > plastidial RNA splicing > group-II intron splicing > basal splicing factor (WTF1)
Species: Sequoiadendron giganteum
Database: MapMan bin assignment (PLAZA 5.0)
Identifier: 16.11.4.1.1.4
Parent bin: RNA processing > organelle machinery > pre-mRNA splicing > plastidial RNA splicing > group-II intron splicing

Genes assigned to this bin (2):
- SEGI_31127
- SEGI_39878
